EMBL GEMs Tardiphaga robiniae Vaf 07: Lysine biosynthesis
Organism: Tardiphaga robiniae Vaf 07
3 reactions and 2 genes.
The model file names no subsystems; reactions are grouped by the subsystem or pathway that their identifiers have in BiGG, VMH, KEGG or MetaCyc, so a group may be only a fragment of its pathway.

reaction | equation | compartment | EC | gene rule | PMID
THPAT: L-2,3,4,5-tetrahydrodipicolinate N2-acetyltransferase | Acetyl-CoA + H2O + 2,3,4,5-Tetrahydrodipicolinate => CoA + N-Acetyl-L-2-amino-6-oxopimelate | cytosol | 2.3.1.89 | WP_068733506.1 | -
ADAPAT: E N-acetyl-L,L-diaminopimelate aminotransferase | L-Glutamate + N-Acetyl-L-2-amino-6-oxopimelate <=> 2-Oxoglutarate + N6-Acetyl-LL-2,6-diaminoheptanedioate | cytosol | 2.6.1.- | WP_068737595.1 | -
DAPDA: N-acetyl-L,L-diaminopimelate deacetylase | H2O + N6-Acetyl-LL-2,6-diaminoheptanedioate <=> LL-2,6-Diaminoheptanedioate + Acetate | cytosol | 3.5.1.47 | - | -